Disease: Alzheimer's disease 1
Species: Mus musculus
Database: Rat Genome Database disease ontology annotations
Description: An Alzheimer's disease that has material basis in mutation heterozygous mutation in the APP gene, which encodes the amyloid precursor protein, on chromosome 21q21.
Identifier: DOID:0080348
Synonyms: AD1; Alzheimer's disease 1, early onset; Alzheimer's Disease Type 1; Alzheimer disease 1; Alzheimer disease type 1; early-onset familial form of Alzheimer disease
Parent terms: is a autosomal dominant disease; is a Alzheimer's disease
Evidence codes: ISO sequence orthology

Genes annotated directly (6):
- Apoe (apolipoprotein E): ISO from ClinVar PMID:10213549
- App (amyloid beta precursor protein): ISO from OMIM; ISO from ClinVar PMID:10097173
- Hfe (homeostatic iron regulator): ISO from ClinVar PMID:11875012
- Mpo (myeloperoxidase): ISO from OMIM; ISO from ClinVar PMID:15108282
- Nos3 (nitric oxide synthase 3, endothelial cell): ISO from ClinVar PMID:25741868
- Plau (plasminogen activator, urokinase): susceptibility, ISO from OMIM
